EMBL GEMs Streptomyces albidoflavus NRRL B 1271: Inorganic Ion Transport and Metabolism
Organism: Streptomyces albidoflavus NRRL B 1271
28 reactions and 19 genes.
The model file names no subsystems; reactions are grouped by the subsystem or pathway that their identifiers have in BiGG, VMH, KEGG or MetaCyc, so a group may be only a fragment of its pathway.

- Arsenate + 2 Reduced glutathione → Arsenite + Oxidized glutathione + H2O in the cytosol. Arsenate reductase (EC 1.20.4.1), encoded by OG330_RS24425 [WP_003947715_1].
- Calcium [cytosol] + Sodium [periplasm] ⇌ Sodium [cytosol] + Calcium [periplasm]. Calcium / sodium antiporter (1:1), encoded by WP_030307293.1.
- Co2+ [cytosol] + H+ [periplasm] → H+ [cytosol] + Co2+ [periplasm]. Cobalt (Co+2) transport out via proton antiport (periplasm), encoded by WP_003952076.1.
- Enterochelin + UDPglucose → H+ + UDP + Enterobactin monoglycosylated in the cytosol. Glycosyl transferase, no gene assigned.
- UDPglucose + Enterobactin monoglycosylated → H+ + UDP + Salmochelin-S4 in the cytosol. Glycosyl transferase, no gene assigned.
- Reduced FMN + Isethionic acid + O2 → FMN + Glycolaldehyde + H+ + H2O + Sulfite in the cytosol. FMNH2-dependent monooxygenase (EC 1.14.14.5), encoded by WP_030305948.1 or WP_030309157.1.
- Reduced FMN + Methanesulfonate + O2 → Formaldehyde + FMN + H+ + H2O + Sulfite in the cytosol. FMNH2-dependent monooxygenase (methanesulfonate) (EC 1.14.14.5), encoded by WP_030305948.1 or WP_030309157.1.
- Ethanesulfonate + Reduced FMN + O2 → Acetaldehyde + FMN + H+ + H2O + Sulfite in the cytosol. FMNH2-dependent monooxygenase (ethanesulfonate), encoded by WP_030305948.1 or WP_030309157.1.
- Butanesulfonate + Reduced FMN + O2 → Butanal + FMN + H+ + H2O + Sulfite in the cytosol. FMNH2-dependent monooxygenase (butanesulfonate) (EC 1.14.14.5), encoded by WP_030305948.1 or WP_030309157.1.
- Reduced FMN + O2 + Sulfoacetate → FMN + Glyoxylate + H+ + H2O + Sulfite in the cytosol. FMNH2-dependent monooxygenase (sulfoacetate), encoded by WP_030305948.1 or WP_030309157.1.
- ATP [cytosol] + H2O [cytosol] + Fe2+ [periplasm] → ADP [cytosol] + Fe2+ [cytosol] + H+ [cytosol] + Phosphate [cytosol]. Iron (II) transport via ABC system (periplasm), encoded by OG330_RS30860 [WP_008414041_1].
- Enterochelin [periplasm] + H+ [periplasm] → H+ [cytosol] + Enterochelin [extracellular space]. Enterochelin transport (secretion periplasm), encoded by WP_003949124.1.
- 4 Fe2+ + 4 H+ + O2 → 4 Fe3+ + 2 H2O in the periplasm. Ferroxidase (EC 1.16.3.1), encoded by WP_030306689.1.
- ATP [cytosol] + H2O [cytosol] + Magnesium [periplasm] → ADP [cytosol] + H+ [cytosol] + Magnesium [cytosol] + Phosphate [cytosol]. Magnesium (Mg+2) ABC transporter (ubtake, periplasm) (EC 3.6.3.2), encoded by WP_003949741.1.
- Mn2+ [cytosol] + H+ [periplasm] → H+ [cytosol] + Mn2+ [periplasm]. Manganese (Mn+2) transport out via proton antiport (periplasm), encoded by WP_003952076.1.
- Sodium [cytosol] + 2 H+ [periplasm] → 2 H+ [cytosol] + Sodium [periplasm]. Sodium proton antiporter (H:NA is 2) (periplasm), encoded by nhaA [WP_030309855_1].
- Sodium [cytosol] + H+ [periplasm] → H+ [cytosol] + Sodium [periplasm]. Sodium transport out via proton antiport (cytoplasm to periplasm), encoded by OG330_RS24140 [WP_003947771_1].
- Ammonium [periplasm] ⇌ Ammonium [cytosol]. Ammonia reversible transport (periplasm), spontaneous (no gene).
- H+ [periplasm] + Nitrite [periplasm] ⇌ H+ [cytosol] + Nitrite [cytosol]. Nitrite transport in via proton symport, reversible (periplasm), no gene assigned.
- O2 [periplasm] ⇌ O2 [cytosol]. O2 transport via diffusion (periplasm), spontaneous (no gene).
- H+ [periplasm] + Phosphate [periplasm] ⇌ H+ [cytosol] + Phosphate [cytosol]. Phosphate reversible transport via symport (periplasm), encoded by WP_030306948.1.
- H+ [periplasm] + Salmochelin-S4 [periplasm] → H+ [cytosol] + Salmochelin-S4 [extracellular space]. Salmochelin S4 transport secretion periplasm, no gene assigned.
- H+ [periplasm] + Potassium [periplasm] → H+ [cytosol] + Potassium [cytosol]. Potassium transport in via proton symport (periplasm), encoded by OG330_RS16120 [WP_003949319_1] or OG330_RS05930 [WP_003951351_1].
- Potassium [cytosol] + H+ [periplasm] → H+ [cytosol] + Potassium [periplasm]. Potassium transport out via proton antiport (periplasm), encoded by OG330_RS24140 [WP_003947771_1].
- Nickel [cytosol] + H+ [periplasm] → H+ [cytosol] + Nickel [periplasm]. Nickle (Ni+2) transport out via proton antiport (periplasm), encoded by WP_003952076.1.
- ATP [cytosol] + H2O [cytosol] + Nickel [periplasm] → ADP [cytosol] + H+ [cytosol] + Nickel [cytosol] + Phosphate [cytosol]. Nickel transport via ABC system (uptake, periplasm) (EC 3.6.3.24), encoded by WP_003949741.1 or (OG330_RS06745 [WP_003951180_1] and OG330_RS00520 [WP_008406766_1] and WP_008414877.1 and WP_030309218.1 and OG330_RS30175 [WP_030309246_1]).
- Zinc [cytosol] + H+ [periplasm] → H+ [cytosol] + Zinc [periplasm]. Zinc (Zn+2) transport out via proton antiport (periplasm), encoded by WP_003952076.1.
- Zinc [periplasm] → Zinc [cytosol]. Zinc transport in via permease (no H+), no gene assigned.

Genes: OG330_RS24425, WP_030307293.1, WP_003952076.1, WP_030305948.1, WP_030309157.1, OG330_RS30860, WP_003949124.1, WP_030306689.1, OG330_RS16120, OG330_RS05930, OG330_RS24140, WP_003949741.1, nhaA, OG330_RS06745, OG330_RS00520, WP_008414877.1, WP_030309218.1, OG330_RS30175, WP_030306948.1